2094119.3 (emmamglass/ProbioticsAndWomensHealth): Arachidonic acid metabolism
Organism: Mycobacterium basiliense
4 reactions and 2 genes.
The model file names no subsystems; reactions are grouped by the subsystem or pathway that their identifiers have in BiGG, VMH, KEGG or MetaCyc, so a group may be only a fragment of its pathway.
Gene identifiers with a prefix, such as tbh:Tbon_07320, appear to be sequence matches in KEGG and can belong to other species.

1. 5,6-EET hydrolase (rxn04914_c), EC 3.3.2.10
   5,6-DHET → 5,6-EET + H2O  (cytosol)
   Genes: tbh:Tbon_07320 or sch:Sphch_3450

2. 11,12-EET hydrolase (rxn04912_c), EC 3.3.2.10
   11,12-DHET → 11,12-EET + H2O  (cytosol)
   Genes: tbh:Tbon_07320 or sch:Sphch_3450

3. 8,9-EET hydrolase (rxn04913_c), EC 3.3.2.10
   8,9-DHET → 8,9-EET + H2O  (cytosol)
   Genes: tbh:Tbon_07320 or sch:Sphch_3450

4. 14,15-EET hydrolase (rxn04911_c), EC 3.3.2.10
   14,15-DHET → 14,15-EET + H2O  (cytosol)
   Genes: tbh:Tbon_07320 or sch:Sphch_3450

Genes: tbh:Tbon_07320, sch:Sphch_3450